A KEGG organism pathway
Organism: Stenotrophomonas geniculata (Prokaryotes > Bacteria > other Gammaproteobacteria > Stenotrophomonas)
Derived from the reference map by orthology, which does not show that the pathway is active here.

## Reaction sequence 1 (genes listed for only part of it)
Step 1: 3-Phospho-D-glycerate => 3-Phosphonooxypyruvate. 3-Phospho-D-glycerate + NAD+ <=> 3-Phosphonooxypyruvate + NADH + H+ (R01513, EC 1.1.1.95). Catalysed by D-3-phosphoglycerate dehydrogenase / 2-oxoglutarate reductase: serA (RKE57_09500).
Step 2: 3-Phosphonooxypyruvate => O-Phospho-L-serine. O-Phospho-L-serine + 2-Oxoglutarate <=> 3-Phosphonooxypyruvate + L-Glutamate (R04173, EC 2.6.1.52). Catalysed by phosphoserine aminotransferase: serC (RKE57_13335).
Step 3: O-Phospho-L-serine => L-Serine. Reaction R00582. No gene is listed for this step.

## Further reactions
  Glycine => L-Serine. 5,10-Methylenetetrahydrofolate + Glycine + H2O <=> Tetrahydrofolate + L-Serine (R00945, EC 2.1.2.1). Catalysed by glycine hydroxymethyltransferase: glyA (RKE57_02705).
  2-Phospho-D-glycerate <=> Phosphoenolpyruvate. 2-Phospho-D-glycerate <=> Phosphoenolpyruvate + H2O (R00658, EC 4.2.1.11). Catalysed by enolase 1/2/3: eno (RKE57_07790).
  Phosphoenolpyruvate => Oxaloacetate. Orthophosphate + Oxaloacetate <=> H2O + Phosphoenolpyruvate + CO2 (R00345, EC 4.1.1.31). Catalysed by phosphoenolpyruvate carboxylase: ppc (RKE57_03040).
  Oxaloacetate => (S)-Malate. (S)-Malate + NAD+ <=> Oxaloacetate + NADH + H+ (R00342, EC 1.1.1.37). Catalysed by malate dehydrogenase: RKE57_03820.
  Acetate <=> Acetyl-CoA. ATP + Acetate + CoA <=> AMP + Diphosphate + Acetyl-CoA (R00235, EC 6.2.1.1). Catalysed by acetyl-CoA synthetase: acs (RKE57_20730).
  (2R)-3-Sulfolactate => 3-Sulfopyruvate. (2R)-3-Sulfolactate + NAD+ <=> 3-Sulfopyruvate + NADH + H+ (R07136, EC 1.1.1.37). Catalysed by malate dehydrogenase: RKE57_03820.
  Glycerone phosphate <=> D-Fructose 1,6-bisphosphate. D-Fructose 1,6-bisphosphate <=> Glycerone phosphate + D-Glyceraldehyde 3-phosphate (R01068, EC 4.1.2.13). Catalysed by fructose-bisphosphate aldolase, class I: RKE57_16775.
  D-Fructose 1,6-bisphosphate => D-Fructose 6-phosphate. D-Fructose 1,6-bisphosphate + H2O <=> D-Fructose 6-phosphate + Orthophosphate (R00762, EC 3.1.3.11). Catalysed by fructose-1,6-bisphosphatase I: RKE57_21245.
  D-Fructose 6-phosphate => D-Fructose 1,6-bisphosphate. ATP + D-Fructose 6-phosphate <=> ADP + D-Fructose 1,6-bisphosphate (R00756, EC 2.7.1.11). Catalysed by ATP-dependent phosphofructokinase / diphosphate-dependent phosphofructokinase: RKE57_17235.
  L-Serine => 5,10-Methylenetetrahydromethanopterin. L-Serine + 5,6,7,8-Tetrahydromethanopterin <=> 5,10-Methylenetetrahydromethanopterin + Glycine + H2O (R09099, EC 2.1.2.1). Catalysed by glycine hydroxymethyltransferase: glyA.
  2-Phospho-D-glycerate <=> 3-Phospho-D-glycerate (R01518, EC 5.4.2.11). Catalysed by 2,3-bisphosphoglycerate-dependent phosphoglycerate mutase: gpmA (RKE57_06400).
  Formate => CO2. Formate + NAD+ <=> H+ + CO2 + NADH (R00519, EC 1.17.1.9). Catalysed by formate dehydrogenase major subunit: fdnG (RKE57_17015); formate dehydrogenase iron-sulfur subunit: fdxH (RKE57_17020); formate dehydrogenase subunit gamma: RKE57_17025.
  Pyruvate => Phosphoenolpyruvate. ATP + Pyruvate + H2O <=> AMP + Phosphoenolpyruvate + Orthophosphate (R00199, EC 2.7.9.2). Catalysed by pyruvate, water dikinase: ppsA (RKE57_12885).
  S-(Hydroxymethyl)glutathione => S-Formylglutathione. S-(Hydroxymethyl)glutathione + NAD+ <=> S-Formylglutathione + NADH + H+ (R06983, EC 1.1.1.284). Catalysed by S-(hydroxymethyl)glutathione dehydrogenase / alcohol dehydrogenase: RKE57_17660.
  S-Formylglutathione => Formate. S-Formylglutathione + H2O <=> Formate + Glutathione (R00527, EC 3.1.2.12). Catalysed by S-formylglutathione hydrolase: fghA (RKE57_17650).

## Compounds on the reference map, across all species
CO2; Pyruvate; Acetyl-CoA; Acetate; Oxaloacetate; Glycine; Glyoxylate; Formate; L-Serine; Formaldehyde; Phosphoenolpyruvate; L-Tyrosine; D-Fructose 6-phosphate; Tetrahydrofolate; Glycerone phosphate; D-Glyceraldehyde 3-phosphate; Methanol; 5,10-Methylenetetrahydrofolate; (S)-Malate; Hydroxypyruvate; Glycerone; 3-Phospho-D-glycerate; D-Ribulose 5-phosphate; Methylamine; Acetyl phosphate; D-Xylulose 5-phosphate; CO; D-Glycerate; 2-Oxoadipate; D-Fructose 1,6-bisphosphate; Tyramine; Dimethylamine; Trimethylamine; Sulfoacetaldehyde; 2-Phospho-D-glycerate; Methanofuran; Coenzyme F420; Formylmethanofuran; O-Phospho-L-serine; S-Formylglutathione; N-Methyl-L-glutamate; Reduced coenzyme F420; Trimethylamine N-oxide; 5,6,7,8-Tetrahydromethanopterin; 5-Formyl-5,6,7,8-tetrahydromethanopterin; Methane; 3-Phosphonooxypyruvate; Coenzyme M; 2-(Methylthio)ethanesulfonate; 5,10-Methenyltetrahydromethanopterin; L-Malyl-CoA; 5,10-Methylenetetrahydromethanopterin; 5-Methyl-5,6,7,8-tetrahydromethanopterin; Coenzyme B; 5-Amino-6-(1-D-ribitylamino)uracil; Coenzyme M 7-mercaptoheptanoylthreonine-phosphate heterodisulfide; 3-Sulfopyruvate; D-arabino-Hex-3-ulose 6-phosphate; (2R)-O-Phospho-3-sulfolactate; (2R)-3-Sulfolactate; S-(Hydroxymethyl)glutathione; (R)-(Homo)2-citrate; 2-Oxopimelate; 2-Oxosuberate; 7-Oxoheptanoic acid; 7-Mercaptoheptanoic acid; 7-Mercaptoheptanoylthreonine; (-)-threo-Iso(homo)2-citrate; (R)-(Homo)3-citrate; (-)-threo-Iso(homo)3-citrate; 5-Methyl-H4SPT; Tetrahydrosarcinapterin; Coenzyme F420-3; Coenzyme F420-1; Coenzyme F420-0; 7,8-Didemethyl-8-hydroxy-5-deazariboflavin; (2S)-Lactyl-2-diphospho-5'-guanosine; (2S)-2-Phospholactate; cis-(Homo)2-aconitate; cis-(Homo)3-aconitate; gamma-Glutamyltyramine; (5-Formylfuran-3-yl)methyl phosphate; [5-(Aminomethyl)furan-3-yl]methyl phosphate; [5-(Aminomethyl)furan-3-yl]methyl diphosphate; (4-{4-[2-(gamma-L-Glutamylamino)ethyl]phenoxymethyl}furan-2-yl)methanamine; 5-Amino-5-(4-hydroxybenzyl)-6-(D-ribitylimino)-5,6-dihydrouracil; Dehydro coenzyme F420-0; Enolpyruvoyl-2-diphospho-5'-guanosine

This pathway is Methane metabolism - Stenotrophomonas geniculata.
KEGG pathway sgen00680
Class: Metabolism > Energy metabolism

Methane is metabolized principally by methanotrophs and methanogens in the global carbon cycle. Methanotrophs consume methane as the only source of carbon, while methanogens produce methane as a metabolic byproduct. Methylotrophs, which are microorganisms that can obtain energy for growth by oxidizing one-carbon compounds, such as methanol and methane, are situated between methanotrophs and methanogens. Methanogens can obtain energy for growth by converting a limited number of substrates to methane under anaerobic conditions. Three types of methanogenic pathways are known: CO2 to methane, methanol to methane, and acetate to methane. Methanogens use 2-mercaptoethanesulfonate (CoM; coenzyme M) as the terminal methyl carrier in methanogenesis and have four enzymes for CoM biosynthesis. Coenzyme B-Coenzyme M heterodisulfide reductase (Hdr), requiring for the final reaction steps of methanogenic pathway, is divided into two types: cytoplasmic HdrABC in most methanogens and membrane-bound HdrED in Methanosarcina species. In methanotrophs and methyltrophs methane is oxidized to form formaldehyde, which is at the diverging point for further oxidation to CO2 for energy source and assimilation for biosynthesis. There are three pathways that convert formaldehyde to C2 or C3 compounds: serine pathway, ribulose monophosphate pathway, and xylulose monophosphate pathway. The first two pathways are found in prokaryotes and the third is found in yeast. As a special case of methylotrophs, various amines can be used as carbon sources in trimethylamine metabolism.

## Related pathways
  Glycolysis / Gluconeogenesis; Pentose phosphate pathway; Glycine, serine and threonine metabolism; Lysine biosynthesis; Glyoxylate and dicarboxylate metabolism; Other carbon fixation pathways; Riboflavin metabolism; Folate biosynthesis; Nitrogen metabolism; Sulfur metabolism
